Arginine biosynthesis in Leadbetterella byssophila DSM 17132

Genome GCF_000166395.1 (Bacteroidota); 10 of 12 orthologous groups present.

- ArgA, N-acetylglutamate synthase (COG1246; EC 2.3.1.1): LBYS_RS04495 (WP_013407703.1, 150 aa), LBYS_RS05320 (WP_229310465.1, 164 aa), LBYS_RS05335 (WP_013407854.1, 157 aa), LBYS_RS18300 (WP_013408739.1, 235 aa), LBYS_RS18535 (WP_013407136.1, 319 aa)
  L-glutamate + acetyl-CoA = N-acetyl-L-glutamate + CoA + H(+)
- ArgB, N-acetylglutamate kinase (COG0548; EC 2.7.2.8): LBYS_RS10385 (WP_229310405.1, 269 aa)
  N-acetyl-L-glutamate + ATP = N-acetyl-L-glutamyl 5-phosphate + ADP
- ArgC, N-acetyl-gamma-glutamylphosphate reductase (COG0002; EC 1.2.1.38): LBYS_RS09695 (WP_013408701.1, 321 aa)
  N-acetyl-L-glutamate 5-semialdehyde + phosphate + NADP(+) = N-acetyl-L-glutamyl 5-phosphate + NADPH + H(+)
- ArgD, Acetylornithine aminotransferase (COG4992; EC 2.6.1.11;EC 2.6.1.17): LBYS_RS05605 (WP_013407902.1, 397 aa), LBYS_RS09690 (WP_013408700.1, 372 aa), LBYS_RS14745 (WP_013409645.1, 410 aa)
  N(2)-acetyl-L-ornithine + 2-oxoglutarate = N-acetyl-L-glutamate 5-semialdehyde + L-glutamate; N-succinyl-(2S,6S)-2,6-diaminopimelate + 2-oxoglutarate = (S)-2-succinylamino-6-oxoheptanedioate + L-glutamate
- ArgE, Acetylornithine deacetylase (COG0624; EC 3.5.1.16): LBYS_RS13650 (WP_013409431.1, 350 aa), LBYS_RS15005 (WP_013409697.1, 459 aa)
  N(2)-acetyl-L-ornithine + H2O = L-ornithine + acetate
- CarA, Carbamoylphosphate synthase small subunit (COG0505; EC 6.3.5.5): LBYS_RS09485 (WP_013408659.1, 366 aa)
  hydrogencarbonate + L-glutamine + 2 ATP + H2O = carbamoyl phosphate + L-glutamate + 2 ADP + phosphate + 2 H(+)
- CarB, Carbamoylphosphate synthase large subunit (COG0458; EC 6.3.5.5): LBYS_RS01090 (WP_013407071.1, 947 aa), LBYS_RS09675 (WP_013408697.1, 429 aa)
  hydrogencarbonate + L-glutamine + 2 ATP + H2O = carbamoyl phosphate + L-glutamate + 2 ADP + phosphate + 2 H(+)
- ArgF, Ornithine carbamoyltransferase (COG0078; EC 2.1.3.3): LBYS_RS10700 (WP_013408895.1, 316 aa)
  carbamoyl phosphate + L-ornithine = L-citrulline + phosphate + H(+)
- ArgG, Argininosuccinate synthase (COG0137; EC 6.3.4.5): LBYS_RS11345 (WP_013408997.1, 400 aa)
  L-citrulline + L-aspartate + ATP = 2-(N(omega)-L-arginino)succinate + AMP + diphosphate + H(+)
- ArgH, Argininosuccinate lyase (COG0165; EC 4.3.2.1): LBYS_RS14580 (WP_013409612.1, 452 aa)
  2-(N(omega)-L-arginino)succinate = fumarate + L-arginine
Not found in this genome: ArgJ (COG1364), ArgD (COG0160)
